A KEGG organism pathway
Organism: Orcinus orca (killer whale) (Eukaryotes > Animals > Mammals > Artiodactyla)
The steps and any description are KEGG's general ones. This genome's genes are matched to them by orthology.

[Interactions and regulation (reference wiring, genes placed by orthology)]
* HSPB1/101288848 [HSPB1] indirectly inhibits NFKB1/RELA.
* GNA11 group (GNA11, GNA14, GNA15, 101279781 [GNAQ]) indirectly activates PLCB1 group (PLCB1, PLCB4, PLCB3, PLCB2).
* PLCB1 group activates PRKCA/PRKCB/PRKCG via Diacylglycerol.
* GNAL/101282939 [GNAS]/101286834 [GNAS] indirectly activates ADCY1.
* IL1B activates IL1R1/IL1R2.
* IL1R1/IL1R2 indirectly activates NFKB1/RELA.
* The complex of CD14 + TLR2/TLR4 indirectly activates NFKB1/RELA.
* ITGB2/ITGAM activates PIK3R3 group (PIK3R3, PIK3R2, PIK3R1, PIK3CA, PIK3CD, PIK3CB).
* PIK3R3 group indirectly activates Hydrogen peroxide.
* PRDX1 group (PRDX1, 101271755 [PRDX1], 101279253 [PRDX1], 125960966 [PRDX1]) inhibits Hydrogen peroxide.
* 101270519 [SERPINB]/101275550 [SERPINB]/105747920 [SERPINB] inhibits 101287849 [CTSG]/125963384 [CTSG].

[Genes]
* PIK3CA (101278075): phosphatidylinositol 4,5-bisphosphate 3-kinase catalytic subunit alpha isoform [K00922; EC 2.7.1.153]
* PIK3CD (101278974): phosphatidylinositol 4,5-bisphosphate 3-kinase catalytic subunit delta isoform isoform X2 [K00922; EC 2.7.1.153]
* PIK3CB (101283011): phosphatidylinositol 4,5-bisphosphate 3-kinase catalytic subunit beta isoform isoform X1 [K00922; EC 2.7.1.153]
* 101287849: LINE-1 retrotransposable element ORF2 protein isoform X1 [K01319; EC 3.4.21.20]
* 125963384: cathepsin G-like [K01319; EC 3.4.21.20]
* ARG2 (101282514): arginase-2, mitochondrial isoform X1 [K01476; EC 3.5.3.1]
* ARG1 (101287343): arginase-1 [K01476; EC 3.5.3.1]
* CASP3 (101289847): caspase-3 isoform X2 [K02187; EC 3.4.22.56]
* NFKB1 (101279857): nuclear factor NF-kappa-B p105 subunit isoform X1 [K02580]
* PIK3R3 (101277568): phosphatidylinositol 3-kinase regulatory subunit gamma isoform X1 [K02649]
* PIK3R2 (101281352): phosphatidylinositol 3-kinase regulatory subunit beta isoform X2 [K02649]
* PIK3R1 (101285437): phosphatidylinositol 3-kinase regulatory subunit alpha isoform X1 [K02649]
* PRKCA (101276350): protein kinase C alpha type [K02677; EC 2.7.11.13]
* TNF (101269870): tumor necrosis factor [K03156]
* C8A (101290142): complement component C8 alpha chain isoform X1 [K03997]
* C8B (101289903): complement component C8 beta chain [K03998]
* C8G (101276914): complement component C8 gamma chain [K03999]
* C9 (101289460): complement component C9 isoform X1 [K04000]
* PRKACA (101272376): cAMP-dependent protein kinase catalytic subunit alpha [K04345; EC 2.7.11.11]
* PRKACB (101273911): cAMP-dependent protein kinase catalytic subunit beta isoform X1 [K04345; EC 2.7.11.11]
* IL1R1 (101277609): interleukin-1 receptor type 1 isoform X1 [K04386]
* IL1R2 (101276960): interleukin-1 receptor type 2 isoform X2 [K04387]
* CD14 (101283534): monocyte differentiation antigen CD14 [K04391]
* HSPB1 (101288052): heat shock protein beta-1 [K04455]
* 101288848: LOW QUALITY PROTEIN: heat shock protein beta-1-like [K04455]
* IL1B (101284892): interleukin-1 beta isoform X2 [K04519]
* 101282939: guanine nucleotide-binding protein G(s) subunit alpha [K04632]
* 101286834: guanine nucleotide-binding protein G(s) subunit alpha [K04632]
* GNAL (101276531): guanine nucleotide-binding protein G(olf) subunit alpha [K04633]
* 101279781: guanine nucleotide-binding protein G(q) subunit alpha [K04634]
* GNA11 (101269696): guanine nucleotide-binding protein subunit alpha-11 [K04635]
* GNA14 (101280039): guanine nucleotide-binding protein subunit alpha-14 [K04636]
* GNA15 (101269940): guanine nucleotide-binding protein subunit alpha-15 [K04637]
* IFNG (101282933): interferon gamma [K04687]
* RELA (101270342): transcription factor p65 isoform X1 [K04735]
* IL6 (101281783): LOW QUALITY PROTEIN: interleukin-6 [K05405]
* IL12A (101279088): interleukin-12 subunit alpha [K05406]
* IL12B (101272835): interleukin-12 subunit beta [K05425]
* CSF2 (101286998): granulocyte-macrophage colony-stimulating factor [K05427]
* IL10 (101271889): interleukin-10 [K05443]
* 101277391: growth-regulated alpha protein-like [K05505]
* 101285237: growth-regulated protein homolog beta-like [K05505]
* 101285495: growth-regulated alpha protein-like isoform X1 [K05505]
* LAMC1 (101282409): laminin subunit gamma-1 [K05635]
* LAMB1 (101278853): laminin subunit beta-1 [K05636]
* LAMA1 (101282490): laminin subunit alpha-1 [K05637]
* LAMA2 (101290006): laminin subunit alpha-2 [K05637]
* ACTN4 (101278864): alpha-actinin-4 isoform X1 [K05699]
* ACTN1 (101284859): alpha-actinin-1 isoform X2 [K05699]
* VCL (101280840): vinculin [K05700]
* FN1 (101275475): fibronectin isoform X5 [K05717]
* PTK2 (101275490): focal adhesion kinase 1 isoform X1 [K05725; EC 2.7.10.2]
* PLCB1 (101270548): 1-phosphatidylinositol 4,5-bisphosphate phosphodiesterase beta-1 isoform X1 [K05858; EC 3.1.4.11]
* PLCB4 (101270961): 1-phosphatidylinositol 4,5-bisphosphate phosphodiesterase beta-4 isoform X1 [K05858; EC 3.1.4.11]
* PLCB3 (101274558): 1-phosphatidylinositol 4,5-bisphosphate phosphodiesterase beta-3 isoform X1 [K05858; EC 3.1.4.11]
* PLCB2 (101281417): 1-phosphatidylinositol 4,5-bisphosphate phosphodiesterase beta-2 isoform X9 [K05858; EC 3.1.4.11]
* COL1A1 (101278764): collagen alpha-1(I) chain [K06236]
* COL1A2 (101289458): collagen alpha-2(I) chain [K06236]
* COL4A3 (101270978): collagen alpha-3(IV) chain [K06237]
* COL4A2 (101276186): collagen alpha-2(IV) chain [K06237]
* COL4A4 (101278113): collagen alpha-4(IV) chain [K06237]
* COL4A1 (101280233): collagen alpha-1(IV) chain isoform X1 [K06237]
* COL4A6 (101289595): collagen alpha-6(IV) chain isoform X1 [K06237]
* COL4A5 (101289846): collagen alpha-5(IV) chain isoform X1 [K06237]
* LAMA3 (101274600): laminin subunit alpha-3 isoform X1 [K06240]
* LAMA5 (101284962): laminin subunit alpha-5 isoform X1 [K06240]
* LAMA4 (101278374): laminin subunit alpha-4 isoform X1 [K06241]
* LAMB2 (101271226): laminin subunit beta-2 isoform X2 [K06243]
* LAMB3 (101284932): laminin subunit beta-3 [K06244]
* LAMC2 (101282661): laminin subunit gamma-2 isoform X1 [K06246]
* LAMC3 (101280646): laminin subunit gamma-3 isoform X2 [K06247]
* 101273170: T-cell surface glycoprotein CD1b-2 isoform X1 [K06448]
* ITGAM (101287801): integrin alpha-M isoform X1 [K06461]
* ITGB2 (101285903): integrin beta-2 isoform X3 [K06464]
* RAB5A (101273864): ras-related protein Rab-5A isoform X1 [K07887]
* 101275059: ras-related protein Rab-5A-like [K07887]
* RAB5B (101289329): ras-related protein Rab-5B isoform X1 [K07888]
* RAB5C (101279258): ras-related protein Rab-5C [K07889]
* RAB7A (101282879): ras-related protein Rab-7a [K07897; EC 3.6.5.2]
* RAB7B (101274961): ras-related protein Rab-7b isoform X2 [K07898]
* ADCY1 (101278368): adenylate cyclase type 1 isoform X1 [K08041; EC 4.6.1.1]
* CXCL8 (101278129): interleukin-8 [K10030]
* TLR2 (101276053): toll-like receptor 2 [K10159]
* TLR4 (101282217): toll-like receptor 4 isoform X1 [K10160]
* MUC2 (101275706): mucin-2 [K10955]
* NOS2 (101280638): nitric oxide synthase, inducible [K13241; EC 1.14.13.39]
* 101271755: peroxiredoxin-1-like [K13279; EC 1.11.1.24]
* PRDX1 (101274985): peroxiredoxin-1 [K13279; EC 1.11.1.24]
* 101279253: peroxiredoxin-1-like [K13279; EC 1.11.1.24]
* 125960966: peroxiredoxin-1-like [K13279; EC 1.11.1.24]
* TGFB1 (101286197): transforming growth factor beta-1 proprotein isoform X2 [K13375]
* TGFB2 (101276254): transforming growth factor beta-2 proprotein isoform X1 [K13376]
* TGFB3 (101289027): transforming growth factor beta-3 proprotein [K13377]
* 101270519: serpin B3-like [K13963]
* 101275550: serpin B6 isoform X1 [K13963]
* 105747920: serpin B10 [K13963]
* PRKCB (101277002): protein kinase C beta type isoform X1 [K19662; EC 2.7.11.13]
* PRKCG (101276418): protein kinase C gamma type isoform X1 [K19663; EC 2.7.11.13]
* COL3A1 (101288838): collagen alpha-1(III) chain [K19720]

Name of this pathway: Amoebiasis - Orcinus orca (killer whale)
KEGG pathway oor05146
Class: Human Diseases > Infectious disease: parasitic

Entamoeba histolytica, an extracellular protozoan parasite is a human pathogen that invades the intestinal epithelium. Infection occurs on ingestion of contaminated water and food. The pathogenesis of amoebiasis begins with parasite attachment and disruption of the intestinal mucus layer, followed by apoptosis of host epithelial cells. Intestinal tissue destruction causes severe dysentery and ulcerations in amoebic colitis. Several amoebic proteins such as lectins, cysteine proteineases, and amoebapores are associated with the invasion process. The parasite can cause extraintestinal infection like amoebic liver abscess by evading immune response.
